Organism: Senegalimassilia faecalis. Proteins placed by automatic annotation (unreviewed entries).

Sub-pathway: dUMP from dCTP (dUTP route)
Step 2 of 2: dUTP diphosphatase (EC 3.6.1.23). Genes: dut (ET524_00485, A0A4Q2K1R7)
  dUTP + H2O = dUMP + diphosphate + H(+) [RHEA:10248]

Pathway: dUMP biosynthesis (pyrimidine metabolism) in Senegalimassilia faecalis.
